Organism: Homo sapiens
Evidence: text mining, prediction, high-throughput screens or automatic expansion of pathway diagrams; not curated as such by hand

Text-mined or predicted regulation:
CDK2 (Cyclin-dependent kinase 2) acts on [this gene product] [REACH, Sparser; PMID 24378843, 24765092, 28867784]
ATM (Serine-protein kinase ATM) acts on [this gene product] [REACH; PMID 29069605]
CCNA2 (Cyclin-A2) acts on [this gene product] [Sparser; PMID 28867784]
ID3 (DNA-binding protein inhibitor ID-3) induces transcription of [this gene product] [ExTRI; PMID 17922653]
MAZ (Myc-associated zinc finger protein) induces transcription of [this gene product] [ExTRI; PMID 15094381]
NFATC1 (Nuclear factor of activated T-cells, cytoplasmic 1) induces transcription of [this gene product] [ExTRI; PMID 17922653]
PREB (Guanine nucleotide-exchange factor SEC12) induces transcription of [this gene product] [ExTRI; PMID 11781241]
SPI1 (Transcription factor PU.1) induces transcription of [this gene product] [ExTRI; PMID 12027437]
Transcription factors without a cited paper, each regulates transcription of [this gene product]: FOS [PAZAR, DoRothEA confidence D]; HES1 [ReMap, DoRothEA confidence D]; SP1 [RegNetwork, TRED, DoRothEA confidence D]
Phosphorylation at Ser365 by ATM [REACH; PMID 29069605]
Phosphorylation at Thr490 by CDK2 [REACH, Sparser; PMID 24378843, 24765092, 28867784]; [this gene product] [REACH; PMID 7662097]; CCNA2 [Sparser; PMID 28867784]

Target: RAG2
Identifier: P55895
Protein name: V(D)J recombination-activating protein 2